A KEGG organism pathway
Organism: Sporosarcina sp. P33 (Prokaryotes > Bacteria > Bacilli > Sporosarcina)
The steps and any description are KEGG's general ones. This genome's genes are matched to them by orthology.

Reaction sequence 1:
1. L-Aspartate => Iminoaspartate. L-Aspartate + NAD+ <=> Iminoaspartate + NADH + H+ (R07410, EC 1.4.1.21). Catalysed by aspartate dehydrogenase: SporoP33_06440. Alternatively: L-Aspartate + NADP+ <=> Iminoaspartate + NADPH + H+ (R07407, EC 1.4.1.21). Catalysed by aspartate dehydrogenase: SporoP33_06440.
2. Iminoaspartate => Quinolinate. Quinolinate + 2 H2O + Orthophosphate <=> Iminoaspartate + Glycerone phosphate (R04292, EC 2.5.1.72). Catalysed by quinolinate synthase: SporoP33_15420.
3. Quinolinate => Nicotinate D-ribonucleotide. Nicotinate D-ribonucleotide + Diphosphate + CO2 <=> Quinolinate + 5-Phospho-alpha-D-ribose 1-diphosphate (R03348, EC 2.4.2.19). Catalysed by nicotinate-nucleotide pyrophosphorylase (carboxylating): SporoP33_15415.
4. Nicotinate D-ribonucleotide <=> Deamino-NAD+. ATP + Nicotinate D-ribonucleotide <=> Diphosphate + Deamino-NAD+ (R03005, EC 2.7.7.18). Catalysed by nicotinate-nucleotide adenylyltransferase: nadD (SporoP33_15550).
5. Deamino-NAD+ => NAD+. ATP + Deamino-NAD+ + Ammonia <=> AMP + Diphosphate + NAD+ (R00189, EC 6.3.1.5). Catalysed by NAD+ synthase: SporoP33_06095.

Further reactions:
* Succinate semialdehyde => Succinate. Succinate semialdehyde + NAD+ + H2O <=> Succinate + NADH + H+ (R00713, EC 1.2.1.16). Catalysed by succinate-semialdehyde dehydrogenase / glutarate-semialdehyde dehydrogenase: gabD (SporoP33_01230).
* Succinate semialdehyde => Succinate. Succinate semialdehyde + NADP+ + H2O <=> Succinate + NADPH + H+ (R00714, EC 1.2.1.16, 1.2.1.79). Catalysed by succinate-semialdehyde dehydrogenase / glutarate-semialdehyde dehydrogenase: gabD.
* Nicotinate D-ribonucleotide <=> Nicotinate. Nicotinate D-ribonucleotide + Diphosphate + ADP + Orthophosphate <=> Nicotinate + 5-Phospho-alpha-D-ribose 1-diphosphate + ATP + H2O + H+ (R01724, EC 6.3.4.21). Catalysed by nicotinate phosphoribosyltransferase: SporoP33_06100.
* Nicotinate D-ribonucleoside <=> Nicotinate. Nicotinate D-ribonucleoside + Orthophosphate <=> Nicotinate + alpha-D-Ribose 1-phosphate + H+ (R02295, EC 2.4.2.1). Catalysed by purine-nucleoside phosphorylase: SporoP33_00930.
* Nicotinamide D-ribonucleotide <=> NAD+. ATP + Nicotinamide D-ribonucleotide <=> Diphosphate + NAD+ (R00137, EC 2.7.7.18). Catalysed by nicotinate-nucleotide adenylyltransferase: nadD.
* NAD+ => NADP+. ATP + NAD+ <=> ADP + NADP+ (R00104, EC 2.7.1.23). Catalysed by NAD+ kinase: ppnK (SporoP33_02370), ppnK (SporoP33_13310).
* NAD+ => Nicotinamide. NAD+ + Histone N6-acetyl-L-lysine + H2O <=> Nicotinamide + Histone-L-lysine + O-Acetyl-ADP-ribose + H+ (R10633, EC 2.3.1.286). Catalysed by NAD-dependent protein deacetylase/lipoamidase: SporoP33_02650.
* NAD+ => Nicotinamide. NAD+ + Protein N6-acetyl-L-lysine + H2O <=> Nicotinamide + Protein lysine + O-Acetyl-ADP-ribose + H+ (R10634, EC 2.3.1.286). Catalysed by NAD-dependent protein deacetylase/lipoamidase: SporoP33_02650.
* Nicotinamide-beta-riboside <=> Nicotinamide. Nicotinamide-beta-riboside + Orthophosphate <=> Nicotinamide + alpha-D-Ribose 1-phosphate (R02294, EC 2.4.2.1). Catalysed by purine-nucleoside phosphorylase: SporoP33_00930.

This pathway is Nicotinate and nicotinamide metabolism - Sporosarcina sp. P33.
KEGG pathway spor00760
Class: Metabolism > Metabolism of cofactors and vitamins

Modules complete in this genome:
* NAD biosynthesis, aspartate => quinolinate => NAD (M00115)
